Peptidoglycan biosynthesis in Wenjunlia vitaminophila

Class: Cell wall biogenesis. Proteins placed by automatic annotation (unreviewed entries).

Member: D-alanine--D-alanine ligase (EC 6.3.2.4). Genes: vanB (AQ490_07405, A0A0T6LMJ3), ddl (AQ490_01795, A0A0T6LZ17)
  2 D-alanine + ATP = D-alanyl-D-alanine + ADP + phosphate + H(+) [RHEA:11224]
Member: UDP-N-acetylmuramate dehydrogenase (EC 1.3.1.98). Genes: murB (AQ490_13610, A0A0T6LXQ1)
  UDP-N-acetyl-alpha-D-muramate + NADP(+) = UDP-N-acetyl-3-O-(1-carboxyvinyl)-alpha-D-glucosamine + NADPH + H(+) [RHEA:12248]
Member: UDP-N-acetylmuramoyl-L-alanine--D-glutamate ligase (EC 6.3.2.9). Genes: murD (AQ490_17115, A0A0T6LVN1)
  UDP-N-acetyl-alpha-D-muramoyl-L-alanine + D-glutamate + ATP = UDP-N-acetyl-alpha-D-muramoyl-L-alanyl-D-glutamate + ADP + phosphate + H(+) [RHEA:16429]
Member: UDP-N-acetylglucosamine 1-carboxyvinyltransferase (EC 2.5.1.7). Genes: murA (AQ490_04780, A0A0T6LNM5), murA (AQ490_21015, A0A0T6LTV6)
  phosphoenolpyruvate + UDP-N-acetyl-alpha-D-glucosamine = UDP-N-acetyl-3-O-(1-carboxyvinyl)-alpha-D-glucosamine + phosphate [RHEA:18681]
Member: UDP-N-acetylmuramate--L-alanine ligase (EC 6.3.2.8). Genes: murC (AQ490_00965, A0A0T6LYU9)
  UDP-N-acetyl-alpha-D-muramate + L-alanine + ATP = UDP-N-acetyl-alpha-D-muramoyl-L-alanine + ADP + phosphate + H(+) [RHEA:23372]
Member: UDP-N-acetylmuramoyl-L-alanyl-D-glutamate--2,6-diaminopimelate ligase (EC 6.3.2.13). Genes: murE (AQ490_17100, A0A0T6LWB0)
  UDP-N-acetyl-alpha-D-muramoyl-L-alanyl-D-glutamate + meso-2,6-diaminopimelate + ATP = UDP-N-acetyl-alpha-D-muramoyl-L-alanyl-gamma-D-glutamyl-meso-2,6-diaminopimelate + ADP + phosphate + H(+) [RHEA:23676]
Member: UDP-N-acetylmuramoyl-tripeptide--D-alanyl-D-alanine ligase (EC 6.3.2.10). Genes: murF (AQ490_07395, A0A0T6LMZ1), murF (AQ490_17105, A0A0T6LVG4)
  D-alanyl-D-alanine + UDP-N-acetyl-alpha-D-muramoyl-L-alanyl-gamma-D-glutamyl-meso-2,6-diaminopimelate + ATP = UDP-N-acetyl-alpha-D-muramoyl-L-alanyl-gamma-D-glutamyl-meso-2,6-diaminopimeloyl-D-alanyl-D-alanine + ADP + phosphate + H(+) [RHEA:28374]
Member: phospho-N-acetylmuramoyl-pentapeptide-transferase (EC 2.7.8.13). Genes: mraY (AQ490_17110, A0A0T6LVP8)
  UDP-N-acetyl-alpha-D-muramoyl-L-alanyl-gamma-D-glutamyl-meso-2,6-diaminopimeloyl-D-alanyl-D-alanine + di-trans,octa-cis-undecaprenyl phosphate = di-trans,octa-cis-undecaprenyl diphospho-N-acetyl-alpha-D-muramoyl-L-alanyl-D-glutamyl-meso-2,6-diaminopimeloyl-D-alanyl-D-alanine + UMP [RHEA:28386]
Member: undecaprenyldiphospho-muramoylpentapeptide beta-N-acetylglucosaminyltransferase (EC 2.4.1.227). Genes: murG (AQ490_08055, A0A0T6LMT9), murG (AQ490_17125, A0A0T6LVN4)
  di-trans,octa-cis-undecaprenyl diphospho-N-acetyl-alpha-D-muramoyl-L-alanyl-D-glutamyl-meso-2,6-diaminopimeloyl-D-alanyl-D-alanine + UDP-N-acetyl-alpha-D-glucosamine = di-trans,octa-cis-undecaprenyl diphospho-[N-acetyl-alpha-D-glucosaminyl-(1->4)]-N-acetyl-alpha-D-muramoyl-L-alanyl-D-glutamyl-meso-2,6-diaminopimeloyl-D-alanyl-D-alanine + UDP + H(+) [RHEA:31227]
Member: lipid II isoglutaminyl synthase (glutamine-hydrolyzing) (EC 6.3.5.13); glutaminase (EC 3.5.1.2). Genes: gatD (AQ490_18930, A0A0T6LUJ1)
  beta-D-GlcNAc-(1->4)-Mur2Ac(oyl-L-Ala-gamma-D-Glu-L-Lys-D-Ala-D-Ala)-di-trans,octa-cis-undecaprenyl diphosphate + L-glutamine + ATP + H2O = beta-D-GlcNAc-(1->4)-Mur2Ac(oyl-L-Ala-D-isoglutaminyl-L-Lys-D-Ala-D-Ala)-di-trans,octa-cis-undecaprenyl diphosphate + L-glutamate + ADP + phosphate + H(+) [RHEA:57928]
  L-glutamine + H2O = L-glutamate + NH4(+) [RHEA:15889]
Member: lipid II isoglutaminyl synthase (glutamine-hydrolyzing) (EC 6.3.5.13). Genes: murT (AQ490_18925, A0A0T6LVN9)
  beta-D-GlcNAc-(1->4)-Mur2Ac(oyl-L-Ala-gamma-D-Glu-L-Lys-D-Ala-D-Ala)-di-trans,octa-cis-undecaprenyl diphosphate + L-glutamine + ATP + H2O = beta-D-GlcNAc-(1->4)-Mur2Ac(oyl-L-Ala-D-isoglutaminyl-L-Lys-D-Ala-D-Ala)-di-trans,octa-cis-undecaprenyl diphosphate + L-glutamate + ADP + phosphate + H(+) [RHEA:57928]
  beta-D-GlcNAc-(1->4)-Mur2Ac(oyl-L-Ala-gamma-D-Glu-L-Lys-D-Ala-D-Ala)-di-trans,octa-cis-undecaprenyl diphosphate + ATP = beta-D-GlcNAc-(1->4)-Mur2Ac(oyl-L-Ala-gamma-D-O-P-Glu-L-Lys-D-Ala-D-Ala)-di-trans,octa-cis-undecaprenyl diphosphate + ADP [RHEA:59488]
  beta-D-GlcNAc-(1->4)-Mur2Ac(oyl-L-Ala-gamma-D-O-P-Glu-L-Lys-D-Ala-D-Ala)-di-trans,octa-cis-undecaprenyl diphosphate + NH4(+) = beta-D-GlcNAc-(1->4)-Mur2Ac(oyl-L-Ala-D-isoglutaminyl-L-Lys-D-Ala-D-Ala)-di-trans,octa-cis-undecaprenyl diphosphate + phosphate + H(+) [RHEA:57932]
Other members. Genes: AQ490_09325 (A0A0T6LM34), AQ490_20740 (A0A0T6LTP3), AQ490_20755 (A0A0T6LTY8), AQ490_18325 (A0A0T6LV39)
